# Photosynthesis > photophosphorylation > photosystem II > photosynthetic acclimation > acclimation factor activities > light-responsive regulatory protein (SEP)

Organism: Acer truncatum
Source: MapMan bin assignment (PLAZA 5.0)

Genes assigned to this bin (5):
- Atru.chr4.358
- Atru.chr11.1081
- Atru.chr5.2581
- Atru.chr7.533
- Atru.chr12.591

Identifier: 1.1.1.5.5.3
Parent bin: Photosynthesis > photophosphorylation > photosystem II > photosynthetic acclimation > acclimation factor activities
